UDP-alpha-D-glucuronate biosynthesis in Thermosulfurimonas dismutans

Class: Nucleotide-sugar biosynthesis. Proteins placed by automatic annotation (unreviewed entries).

Sub-pathway: UDP-alpha-D-glucuronate from UDP-alpha-D-glucose
Step 1 of 1: UDP-glucose 6-dehydrogenase (EC 1.1.1.22). Genes: TDIS_1987 (A0A179D1H3)
  UDP-alpha-D-glucose + 2 NAD(+) + H2O = UDP-alpha-D-glucuronate + 2 NADH + 3 H(+) [RHEA:23596]
